Pathway: Chloroalkane and chloroalkene degradation - Rahnella aceris Y9602
KEGG pathway rah00625
Organism: Rahnella aceris Y9602 (Prokaryotes > Bacteria > Enterobacteria > Rahnella)
Derived from the reference map by orthology, which does not show that the pathway is active here.
Class: Metabolism > Xenobiotics biodegradation and metabolism

## Reactions
Chloroacetic acid => Glycolate. Chloroacetic acid + H2O <=> Glycolate + Hydrochloric acid (R05287, EC 3.8.1.3). Catalysed by haloacetate dehalogenase: Rahaq_1386.
trans-3-Chloro-2-propene-1-ol => trans-3-Chloroallyl aldehyde. trans-3-Chloro-2-propene-1-ol + NAD+ <=> trans-3-Chloroallyl aldehyde + NADH + H+ (R05233, EC 1.1.1.1). Catalysed by S-(hydroxymethyl)glutathione dehydrogenase / alcohol dehydrogenase: Rahaq_1411; acetaldehyde dehydrogenase / alcohol dehydrogenase: Rahaq_2642; alcohol dehydrogenase, propanol-preferring: Rahaq_2865; alcohol dehydrogenase: Rahaq_3846, Rahaq_4906.
cis-3-Chloro-2-propene-1-ol => cis-3-Chloroallyl aldehyde. cis-3-Chloro-2-propene-1-ol + NAD+ <=> cis-3-Chloroallyl aldehyde + NADH + H+ (R05234, EC 1.1.1.1). Catalysed by S-(hydroxymethyl)glutathione dehydrogenase / alcohol dehydrogenase: Rahaq_1411; acetaldehyde dehydrogenase / alcohol dehydrogenase: Rahaq_2642; alcohol dehydrogenase, propanol-preferring: Rahaq_2865; alcohol dehydrogenase: Rahaq_3846, Rahaq_4906.
